ORGLA01G0317900 targets (part 1 of 2)
Oryza glaberrima, PlantRegMap

Genes with the motif in their promoter (2503):
EPlOGLG00000000047, EPlOGLG00000000116, EPlOGLG00000000162, EPlOGLG00000000192, EPlOGLG00000000273, EPlOGLG00000000274, EPlOGLG00000000275, EPlOGLG00000000329, EPlOGLG00000000333, EPlOGLG00000000336, EPlOGLG00000000337, EPlOGLG00000000391, EPlOGLG00000000393, EPlOGLG00000000394, EPlOGLG00000000439, EPlOGLG00000000440, EPlOGLG00000000443, EPlOGLG00000000445, EPlOGLG00000000527, EPlOGLG00000000587, EPlOGLG00000000701, EPlOGLG00000000785, EPlOGLG00000000786, EPlOGLG00000000801, EPlOGLG00000000819,
EPlOGLG00000000833, EPlOGLG00000000837, EPlOGLG00000000846, EPlOGLG00000000847, EPlOGLG00000000919, EPlOGLG00000001016, EPlOGLG00000001017, EPlOGLG00000001103, EPlOGLG00000001104, EPlOGLG00000001126, EPlOGLG00000001133, EPlOGLG00000001137, EPlOGLG00000001203, EPlOGLG00000001228, EPlOGLG00000001230, EPlOGLG00000001303, EPlOGLG00000001308, EPlOGLG00000001328, EPlOGLG00000001340, EPlOGLG00000001391, EPlOGLG00000001484, EPlOGLG00000001521, EPlOGLG00000001571, EPlOGLG00000001587, EPlOGLG00000001610,
EPlOGLG00000001628, EPlOGLG00000001668, EPlOGLG00000001669, EPlOGLG00000001676, EPlOGLG00000001709, EPlOGLG00000001710, EPlOGLG00000001718, EPlOGLG00000001721, EPlOGLG00000001725, EPlOGLG00000001762, EPlOGLG00000001814, EPlOGLG00000001851, EPlOGLG00000001853, EPlOGLG00000001854, EPlOGLG00000001858, EPlOGLG00000001868, EPlOGLG00000001904, EPlOGLG00000001947, EPlOGLG00000002003, EPlOGLG00000002020, EPlOGLG00000002099, EPlOGLG00000002124, EPlOGLG00000002132, EPlOGLG00000002154, EPlOGLG00000002248,
EPlOGLG00000002314, EPlOGLG00000002331, EPlOGLG00000002345, EPlOGLG00000002401, EPlOGLG00000002417, EPlOGLG00000002473, EPlOGLG00000002482, EPlOGLG00000002483, EPlOGLG00000002490, EPlOGLG00000002496, EPlOGLG00000002604, EPlOGLG00000002606, EPlOGLG00000002608, EPlOGLG00000002613, EPlOGLG00000002632, EPlOGLG00000002672, EPlOGLG00000002673, EPlOGLG00000002697, EPlOGLG00000002702, EPlOGLG00000002728, EPlOGLG00000002738, EPlOGLG00000002806, EPlOGLG00000002822, EPlOGLG00000002864, EPlOGLG00000002873,
EPlOGLG00000002900, EPlOGLG00000002936, EPlOGLG00000002963, EPlOGLG00000002981, EPlOGLG00000002989, EPlOGLG00000002994, EPlOGLG00000003014, EPlOGLG00000003077, EPlOGLG00000003079, EPlOGLG00000003100, EPlOGLG00000003114, EPlOGLG00000003121, EPlOGLG00000003131, EPlOGLG00000003140, EPlOGLG00000003166, EPlOGLG00000003231, EPlOGLG00000003254, EPlOGLG00000003457, EPlOGLG00000003756, EPlOGLG00000003796, EPlOGLG00000003821, EPlOGLG00000003870, EPlOGLG00000003927, EPlOGLG00000003950, EPlOGLG00000003951,
EPlOGLG00000004098, EPlOGLG00000004156, EPlOGLG00000004216, EPlOGLG00000004218, EPlOGLG00000004242, EPlOGLG00000004243, EPlOGLG00000004251, EPlOGLG00000004254, EPlOGLG00000004261, EPlOGLG00000004264, EPlOGLG00000004293, EPlOGLG00000004295, EPlOGLG00000004308, EPlOGLG00000004320, EPlOGLG00000004327, EPlOGLG00000004337, EPlOGLG00000004339, EPlOGLG00000004340, EPlOGLG00000004341, EPlOGLG00000004361, EPlOGLG00000004363, EPlOGLG00000004367, EPlOGLG00000004374, EPlOGLG00000004386, EPlOGLG00000004396,
EPlOGLG00000004632, EPlOGLG00000004642, EPlOGLG00000004690, EPlOGLG00000004748, EPlOGLG00000004886, EPlOGLG00000004914, EPlOGLG00000004952, EPlOGLG00000005052, EPlOGLG00000005083, EPlOGLG00000005098, EPlOGLG00000005133, EPlOGLG00000005171, EPlOGLG00000005190, EPlOGLG00000005218, EPlOGLG00000005331, EPlOGLG00000005430, EPlOGLG00000005498, EPlOGLG00000005734, EPlOGLG00000005748, EPlOGLG00000005777, EPlOGLG00000005872, EPlOGLG00000005932, EPlOGLG00000005974, EPlOGLG00000006050, EPlOGLG00000006086,
EPlOGLG00000006106, EPlOGLG00000006185, EPlOGLG00000006640, EPlOGLG00000006677, EPlOGLG00000006695, EPlOGLG00000006780, EPlOGLG00000006827, EPlOGLG00000006881, EPlOGLG00000007041, EPlOGLG00000007044, EPlOGLG00000007129, EPlOGLG00000007207, EPlOGLG00000007233, EPlOGLG00000007281, EPlOGLG00000007352, EPlOGLG00000007367, EPlOGLG00000007430, EPlOGLG00000007576, EPlOGLG00000007738, EPlOGLG00000007797, EPlOGLG00000007845, EPlOGLG00000007918, EPlOGLG00000007936, EPlOGLG00000007958, EPlOGLG00000007969,
EPlOGLG00000007990, EPlOGLG00000008027, EPlOGLG00000008076, EPlOGLG00000008110, EPlOGLG00000008195, EPlOGLG00000008250, EPlOGLG00000008325, EPlOGLG00000008341, EPlOGLG00000008418, EPlOGLG00000008423, EPlOGLG00000008471, EPlOGLG00000008526, EPlOGLG00000008567, EPlOGLG00000008714, EPlOGLG00000008796, EPlOGLG00000008797, EPlOGLG00000008804, EPlOGLG00000008858, EPlOGLG00000008899, EPlOGLG00000008916, EPlOGLG00000008952, EPlOGLG00000009002, EPlOGLG00000009032, EPlOGLG00000009062, EPlOGLG00000009083,
EPlOGLG00000009104, EPlOGLG00000009120, EPlOGLG00000009134, EPlOGLG00000009161, EPlOGLG00000009253, EPlOGLG00000009257, EPlOGLG00000009337, EPlOGLG00000009353, EPlOGLG00000009414, EPlOGLG00000009444, EPlOGLG00000009472, EPlOGLG00000009476, EPlOGLG00000009490, EPlOGLG00000009505, EPlOGLG00000009560, EPlOGLG00000009585, EPlOGLG00000009689, EPlOGLG00000009719, EPlOGLG00000009854, EPlOGLG00000009860, EPlOGLG00000009899, EPlOGLG00000009913, EPlOGLG00000009939, EPlOGLG00000009980, EPlOGLG00000010066,
EPlOGLG00000010106, EPlOGLG00000010156, EPlOGLG00000010239, EPlOGLG00000010242, EPlOGLG00000010282, EPlOGLG00000010316, EPlOGLG00000010336, EPlOGLG00000010384, EPlOGLG00000010556, EPlOGLG00000010579, EPlOGLG00000010594, EPlOGLG00000010706, EPlOGLG00000010875, EPlOGLG00000010877, EPlOGLG00000011016, EPlOGLG00000011100, EPlOGLG00000011138, EPlOGLG00000011197, EPlOGLG00000011338, EPlOGLG00000011341, EPlOGLG00000011485, EPlOGLG00000011620, EPlOGLG00000011644, EPlOGLG00000011659, EPlOGLG00000011672,
EPlOGLG00000011706, EPlOGLG00000011760, EPlOGLG00000011772, EPlOGLG00000011867, EPlOGLG00000011941, EPlOGLG00000011977, EPlOGLG00000012055, EPlOGLG00000012142, EPlOGLG00000012181, EPlOGLG00000012222, EPlOGLG00000012411, EPlOGLG00000012470, EPlOGLG00000012488, EPlOGLG00000012531, EPlOGLG00000012549, EPlOGLG00000012601, EPlOGLG00000012696, EPlOGLG00000012764, EPlOGLG00000012784, EPlOGLG00000012797, EPlOGLG00000012822, EPlOGLG00000012978, EPlOGLG00000013065, EPlOGLG00000013127, EPlOGLG00000013189,
EPlOGLG00000013211, EPlOGLG00000013225, EPlOGLG00000013255, EPlOGLG00000013282, EPlOGLG00000013317, EPlOGLG00000013369, EPlOGLG00000013370, EPlOGLG00000013396, EPlOGLG00000013519, EPlOGLG00000013577, EPlOGLG00000013804, EPlOGLG00000013861, EPlOGLG00000013870, EPlOGLG00000013958, EPlOGLG00000014005, EPlOGLG00000014032, EPlOGLG00000014054, EPlOGLG00000014104, EPlOGLG00000014187, EPlOGLG00000014243, EPlOGLG00000014395, EPlOGLG00000014409, EPlOGLG00000014418, EPlOGLG00000014449, EPlOGLG00000014482,
EPlOGLG00000014585, EPlOGLG00000014609, EPlOGLG00000014658, EPlOGLG00000014808, EPlOGLG00000014821, EPlOGLG00000014959, EPlOGLG00000015019, EPlOGLG00000015049, EPlOGLG00000015056, EPlOGLG00000015149, EPlOGLG00000015229, EPlOGLG00000015344, EPlOGLG00000015352, EPlOGLG00000015405, EPlOGLG00000015481, EPlOGLG00000015525, EPlOGLG00000015530, EPlOGLG00000015538, EPlOGLG00000015540, EPlOGLG00000015559, EPlOGLG00000015612, EPlOGLG00000015617, EPlOGLG00000015626, EPlOGLG00000015635, EPlOGLG00000015648,
EPlOGLG00000015701, EPlOGLG00000015723, EPlOGLG00000015738, EPlOGLG00000015803, EPlOGLG00000015809, EPlOGLG00000015865, EPlOGLG00000015871, EPlOGLG00000015916, EPlOGLG00000016029, EPlOGLG00000016124, EPlOGLG00000016176, EPlOGLG00000016300, EPlOGLG00000016394, EPlOGLG00000016402, EPlOGLG00000016430, EPlOGLG00000016443, EPlOGLG00000016543, EPlOGLG00000016577, EPlOGLG00000016667, EPlOGLG00000016682, EPlOGLG00000016688, EPlOGLG00000016699, EPlOGLG00000016846, EPlOGLG00000016866, EPlOGLG00000016874,
EPlOGLG00000016905, EPlOGLG00000016934, EPlOGLG00000016959, EPlOGLG00000017027, EPlOGLG00000017175, EPlOGLG00000017275, EPlOGLG00000017301, EPlOGLG00000017381, EPlOGLG00000017392, EPlOGLG00000017425, EPlOGLG00000017484, EPlOGLG00000017537, EPlOGLG00000017583, EPlOGLG00000017618, EPlOGLG00000017630, EPlOGLG00000017635, EPlOGLG00000017718, EPlOGLG00000017765, EPlOGLG00000017785, EPlOGLG00000017810, EPlOGLG00000017837, EPlOGLG00000017890, EPlOGLG00000017918, EPlOGLG00000017982, EPlOGLG00000017997,
EPlOGLG00000018050, EPlOGLG00000018178, EPlOGLG00000018230, EPlOGLG00000018415, EPlOGLG00000018427, EPlOGLG00000018438, EPlOGLG00000018455, EPlOGLG00000018547, EPlOGLG00000018579, EPlOGLG00000018585, EPlOGLG00000018586, EPlOGLG00000018625, EPlOGLG00000018638, EPlOGLG00000018709, EPlOGLG00000018743, EPlOGLG00000018757, EPlOGLG00000018836, EPlOGLG00000018839, EPlOGLG00000018893, EPlOGLG00000018941, EPlOGLG00000018976, EPlOGLG00000019093, EPlOGLG00000019125, EPlOGLG00000019153, EPlOGLG00000019203,
EPlOGLG00000019225, EPlOGLG00000019234, EPlOGLG00000019268, EPlOGLG00000019320, EPlOGLG00000019344, EPlOGLG00000019346, EPlOGLG00000019356, EPlOGLG00000019379, EPlOGLG00000019382, EPlOGLG00000019384, EPlOGLG00000019385, EPlOGLG00000019389, EPlOGLG00000019390, EPlOGLG00000019395, EPlOGLG00000019396, EPlOGLG00000019397, EPlOGLG00000019400, EPlOGLG00000019401, EPlOGLG00000019458, EPlOGLG00000019470, EPlOGLG00000019472, EPlOGLG00000019474, EPlOGLG00000019514, EPlOGLG00000019517, EPlOGLG00000019523,
EPlOGLG00000019539, EPlOGLG00000019595, EPlOGLG00000019617, EPlOGLG00000019637, EPlOGLG00000019655, EPlOGLG00000019665, EPlOGLG00000019698, EPlOGLG00000019699, EPlOGLG00000019700, EPlOGLG00000019714, EPlOGLG00000019794, EPlOGLG00000019813, EPlOGLG00000019815, EPlOGLG00000019878, EPlOGLG00000019882, EPlOGLG00000019919, EPlOGLG00000019948, EPlOGLG00000019952, EPlOGLG00000020059, EPlOGLG00000020228, EPlOGLG00000020247, EPlOGLG00000020404, EPlOGLG00000020510, EPlOGLG00000020512, EPlOGLG00000020537,
EPlOGLG00000020786, EPlOGLG00000020798, EPlOGLG00000020864, EPlOGLG00000021023, EPlOGLG00000021117, EPlOGLG00000021216, EPlOGLG00000021288, EPlOGLG00000021295, EPlOGLG00000021386, EPlOGLG00000021435, EPlOGLG00000021546, EPlOGLG00000021611, EPlOGLG00000021636, EPlOGLG00000021651, EPlOGLG00000021774, EPlOGLG00000021986, EPlOGLG00000022011, EPlOGLG00000022061, EPlOGLG00000022163, EPlOGLG00000022173, EPlOGLG00000022195, EPlOGLG00000022203, EPlOGLG00000022204, EPlOGLG00000022208, EPlOGLG00000022234,
EPlOGLG00000022372, EPlOGLG00000022406, EPlOGLG00000022445, EPlOGLG00000022460, EPlOGLG00000022482, EPlOGLG00000022485, EPlOGLG00000022512, EPlOGLG00000022515, EPlOGLG00000022634, EPlOGLG00000022666, EPlOGLG00000022718, EPlOGLG00000022733, EPlOGLG00000022747, EPlOGLG00000022805, EPlOGLG00000022826, EPlOGLG00000022896, EPlOGLG00000022935, EPlOGLG00000022949, EPlOGLG00000022986, EPlOGLG00000023048, EPlOGLG00000023486, EPlOGLG00000023494, EPlOGLG00000023623, EPlOGLG00000023644, EPlOGLG00000023693,
EPlOGLG00000023719, EPlOGLG00000023757, EPlOGLG00000023780, EPlOGLG00000023784, EPlOGLG00000023818, EPlOGLG00000023918, EPlOGLG00000023967, EPlOGLG00000023988, EPlOGLG00000024009, EPlOGLG00000024089, EPlOGLG00000024118, EPlOGLG00000024127, EPlOGLG00000024128, EPlOGLG00000024150, EPlOGLG00000024163, EPlOGLG00000024171, EPlOGLG00000024172, EPlOGLG00000024173, EPlOGLG00000024223, EPlOGLG00000024514, EPlOGLG00000024572, EPlOGLG00000024725, EPlOGLG00000024730, EPlOGLG00000024767, EPlOGLG00000024795,
EPlOGLG00000024808, EPlOGLG00000024887, EPlOGLG00000024898, EPlOGLG00000024899, EPlOGLG00000024975, EPlOGLG00000024988, EPlOGLG00000025168, EPlOGLG00000025268, EPlOGLG00000025280, EPlOGLG00000025322, EPlOGLG00000025336, EPlOGLG00000025360, EPlOGLG00000025362, EPlOGLG00000025363, EPlOGLG00000025364, EPlOGLG00000025374, EPlOGLG00000025384, EPlOGLG00000025403, EPlOGLG00000025467, EPlOGLG00000025550, EPlOGLG00000025578, EPlOGLG00000025589, EPlOGLG00000025654, EPlOGLG00000025660, EPlOGLG00000025811,
EPlOGLG00000025818, EPlOGLG00000025855, EPlOGLG00000025881, EPlOGLG00000025887, EPlOGLG00000026043, EPlOGLG00000026049, EPlOGLG00000026057, EPlOGLG00000026078, EPlOGLG00000026124, EPlOGLG00000026220, EPlOGLG00000026245, EPlOGLG00000026442, EPlOGLG00000026476, EPlOGLG00000026494, EPlOGLG00000026511, EPlOGLG00000026719, EPlOGLG00000026726, EPlOGLG00000026729, EPlOGLG00000026735, EPlOGLG00000026739, EPlOGLG00000026846, EPlOGLG00000026893, EPlOGLG00000026987, EPlOGLG00000026991, EPlOGLG00000027020,
EPlOGLG00000027274, EPlOGLG00000027280, EPlOGLG00000027309, EPlOGLG00000027344, EPlOGLG00000027421, EPlOGLG00000027496, EPlOGLG00000027571, EPlOGLG00000027634, EPlOGLG00000027705, EPlOGLG00000027714, EPlOGLG00000027751, EPlOGLG00000027784, EPlOGLG00000027812, EPlOGLG00000027830, EPlOGLG00000027903, EPlOGLG00000027946, EPlOGLG00000027953, EPlOGLG00000027957, EPlOGLG00000027958, EPlOGLG00000028013, EPlOGLG00000028317, EPlOGLG00000028461, EPlOGLG00000028495, EPlOGLG00000028534, EPlOGLG00000028604,
EPlOGLG00000028644, EPlOGLG00000028649, EPlOGLG00000028679, EPlOGLG00000028691, EPlOGLG00000028698, EPlOGLG00000028725, EPlOGLG00000028732, EPlOGLG00000028733, EPlOGLG00000028802, EPlOGLG00000028805, EPlOGLG00000028833, EPlOGLG00000028855, EPlOGLG00000028934, EPlOGLG00000028937, EPlOGLG00000028981, EPlOGLG00000028986, EPlOGLG00000029000, EPlOGLG00000029068, EPlOGLG00000029162, EPlOGLG00000029163, EPlOGLG00000029222, EPlOGLG00000029344, EPlOGLG00000029370, EPlOGLG00000029380, EPlOGLG00000029422,
EPlOGLG00000029449, EPlOGLG00000029486, EPlOGLG00000029488, EPlOGLG00000029611, EPlOGLG00000029662, EPlOGLG00000029752, EPlOGLG00000029759, EPlOGLG00000029761, EPlOGLG00000029765, EPlOGLG00000029773, EPlOGLG00000029775, EPlOGLG00000029777, EPlOGLG00000029843, EPlOGLG00000029865, EPlOGLG00000030014, EPlOGLG00000030092, EPlOGLG00000030186, EPlOGLG00000030193, EPlOGLG00000030201, EPlOGLG00000030379, EPlOGLG00000030382, EPlOGLG00000030429, EPlOGLG00000030455, EPlOGLG00000030461, EPlOGLG00000030462,
EPlOGLG00000030463, EPlOGLG00000030464, EPlOGLG00000030465, EPlOGLG00000030467, EPlOGLG00000030469, EPlOGLG00000030470, EPlOGLG00000030623, EPlOGLG00000030625, EPlOGLG00000030725, EPlOGLG00000030744, EPlOGLG00000030752, EPlOGLG00000030763, EPlOGLG00000030803, EPlOGLG00000030842, EPlOGLG00000030943, EPlOGLG00000030956, EPlOGLG00000030991, EPlOGLG00000031021, EPlOGLG00000031265, EPlOGLG00000031342, EPlOGLG00000031353, EPlOGLG00000031372, EPlOGLG00000031381, EPlOGLG00000031396, EPlOGLG00000031414,
EPlOGLG00000031504, EPlOGLG00000031536, EPlOGLG00000031539, EPlOGLG00000031553, EPlOGLG00000031556, EPlOGLG00000031584, EPlOGLG00000031651, EPlOGLG00000031663, EPlOGLG00000031703, EPlOGLG00000031704, EPlOGLG00000031734, EPlOGLG00000031758, EPlOGLG00000031777, EPlOGLG00000031810, EPlOGLG00000031948, EPlOGLG00000032032, EPlOGLG00000032187, EPlOGLG00000032188, EPlOGLG00000032202, EPlOGLG00000032207, EPlOGLG00000032208, EPlOGLG00000032211, EPlOGLG00000032217, EPlOGLG00000032221, EPlOGLG00000032290,
EPlOGLG00000032333, EPlOGLG00000032401, EPlOGLG00000032406, EPlOGLG00000032407, EPlOGLG00000032413, EPlOGLG00000032415, EPlOGLG00000032419, EPlOGLG00000032421, EPlOGLG00000032424, EPlOGLG00000032430, EPlOGLG00000032432, EPlOGLG00000032433, EPlOGLG00000032438, EPlOGLG00000032441, EPlOGLG00000032442, EPlOGLG00000032443, EPlOGLG00000032447, EPlOGLG00000032448, EPlOGLG00000032450, EPlOGLG00000032452, EPlOGLG00000032454, EPlOGLG00000032455, EPlOGLG00000032460, EPlOGLG00000032461, EPlOGLG00000032464,
EPlOGLG00000032465, EPlOGLG00000032467, EPlOGLG00000032468, EPlOGLG00000032470, EPlOGLG00000032471, EPlOGLG00000032473, EPlOGLG00000032475, EPlOGLG00000032476, EPlOGLG00000032477, EPlOGLG00000032479, EPlOGLG00000032485, EPlOGLG00000032490, EPlOGLG00000032497, EPlOGLG00000032498, EPlOGLG00000032499, EPlOGLG00000032500, EPlOGLG00000032501, EPlOGLG00000032503, EPlOGLG00000032506, EPlOGLG00000032507, EPlOGLG00000032509, EPlOGLG00000032511, EPlOGLG00000032513, EPlOGLG00000032514, EPlOGLG00000032516,
EPlOGLG00000032521, EPlOGLG00000032525, EPlOGLG00000032528, EPlOGLG00000032529, EPlOGLG00000032530, EPlOGLG00000032531, EPlOGLG00000032532, EPlOGLG00000032535, EPlOGLG00000032536, EPlOGLG00000032538, EPlOGLG00000032540, EPlOGLG00000032546, EPlOGLG00000032547, EPlOGLG00000032549, EPlOGLG00000032553, EPlOGLG00000032556, EPlOGLG00000032557, EPlOGLG00000032558, EPlOGLG00000032559, EPlOGLG00000032561, EPlOGLG00000032562, EPlOGLG00000032563, EPlOGLG00000032567, EPlOGLG00000032568, EPlOGLG00000032569,
EPlOGLG00000032570, EPlOGLG00000032571, EPlOGLG00000032572, EPlOGLG00000032573, EPlOGLG00000032575, EPlOGLG00000032577, EPlOGLG00000032578, EPlOGLG00000032580, EPlOGLG00000032584, EPlOGLG00000032585, EPlOGLG00000032596, EPlOGLG00000032599, EPlOGLG00000032601, EPlOGLG00000032604, EPlOGLG00000032605, EPlOGLG00000032615, EPlOGLG00000032617, EPlOGLG00000032618, EPlOGLG00000032619, EPlOGLG00000032620, EPlOGLG00000032622, EPlOGLG00000032623, EPlOGLG00000032624, EPlOGLG00000032625, EPlOGLG00000032626,
EPlOGLG00000032627, EPlOGLG00000032630, EPlOGLG00000032631, EPlOGLG00000032632, EPlOGLG00000032633, EPlOGLG00000032634, EPlOGLG00000032635, EPlOGLG00000032639, EPlOGLG00000032641, EPlOGLG00000032642, EPlOGLG00000032643, EPlOGLG00000032646, EPlOGLG00000032647, EPlOGLG00000032648, EPlOGLG00000032650, EPlOGLG00000032651, EPlOGLG00000032652, EPlOGLG00000032653, EPlOGLG00000032654, EPlOGLG00000032655, EPlOGLG00000032656, EPlOGLG00000032658, EPlOGLG00000032661, EPlOGLG00000032663, EPlOGLG00000032664,
EPlOGLG00000032665, EPlOGLG00000032666, EPlOGLG00000032667, EPlOGLG00000032668, EPlOGLG00000032669, EPlOGLG00000032671, EPlOGLG00000032673, EPlOGLG00000032675, EPlOGLG00000032678, EPlOGLG00000032679, EPlOGLG00000032680, EPlOGLG00000032682, EPlOGLG00000032683, EPlOGLG00000032684, EPlOGLG00000032685, EPlOGLG00000032688, EPlOGLG00000032694, EPlOGLG00000032695, EPlOGLG00000032696, EPlOGLG00000032697, EPlOGLG00000032698, EPlOGLG00000032700, EPlOGLG00000032703, EPlOGLG00000032705, EPlOGLG00000032706,
EPlOGLG00000032707, EPlOGLG00000032709, EPlOGLG00000032710, EPlOGLG00000032712, EPlOGLG00000032714, EPlOGLG00000032716, EPlOGLG00000032717, EPlOGLG00000032721, EPlOGLG00000032723, EPlOGLG00000032725, EPlOGLG00000032769, EPlOGLG00000032821, EPlOGLG00000033003, EPlOGLG00000033018, EPlOGLG00000033068, EPlOGLG00000033084, EPlOGLG00000033096, EPlOGLG00000033137, EPlOGLG00000033146, EPlOGLG00000033164, EPlOGLG00000033194, EPlOGLG00000033273, EPlOGLG00000033297, EPlOGLG00000033347, EPlOGLG00000033536,
EPlOGLG00000033555, EPlOGLG00000033601, EPlOGLG00000033879, EPlOGLG00000033891, EPlOGLG00000034104, EPlOGLG00000034128, EPlOGLG00000034222, EPlOGLG00000034263, EPlOGLG00000034354, EPlOGLG00000034433, EPlOGLG00000034511, EPlOGLG00000034748, EPlOGLG00000034761, EPlOGLG00000034781, EPlOGLG00000034805, EPlOGLG00000034915, EPlOGLG00000034969, EPlOGLG00000035016, EPlOGLG00000035029, EPlOGLG00000035100, EPlOGLG00000035101, EPlOGLG00000035142, EPlOGLG00000035173, EPlOGLG00000035266, EPlOGLG00000035610,
EPlOGLG00000035616, EPlOGLG00000035632, EPlOGLG00000035651, EPlOGLG00000035681, EPlOGLG00000035839, EPlOGLG00000035843, EPlOGLG00000035849, EPlOGLG00000035852, EPlOGLG00000035854, EPlOGLG00000035856, EPlOGLG00000035858, EPlOGLG00000035874, EPlOGLG00000035878, EPlOGLG00000035890, EPlOGLG00000035895, EPlOGLG00000035896, EPlOGLG00000035898, EPlOGLG00000035903, EPlOGLG00000035908, EPlOGLG00000035926, EPlOGLG00000035958, EPlOGLG00000035982, EPlOGLG00000036040, EPlOGLG00000036087, EPlOGLG00000036187,
EPlOGLG00000036188, EPlOGLG00000036334, EPlOGLG00000036335, EPlOGLG00000036336, EPlOGLG00000036468, EPlOGLG00000036540, EPlOGLG00000036635, EPlOGLG00000036637, EPlOGLG00000036708, EPlOGLG00000036756, EPlOGLG00000036800, EPlOGLG00000036858, EPlOGLG00000036904, EPlOGLG00000036947, EPlOGLG00000036982, EPlOGLG00000037124, EPlOGLG00000037203, EPlOGLG00000037218, EPlOGLG00000037274, EPlOGLG00000037296, EPlOGLG00000037316, EPlOGLG00000037340, EPlOGLG00000037358, EPlOGLG00000037393, EPlOGLG00000037479,
EPlOGLG00000037527, EPlOGLG00000037550, EPlOGLG00000037593, EPlOGLG00000037624, EPlOGLG00000037656, EPlOGLG00000037687, EPlOGLG00000037751, EPlOGLG00000037851, EPlOGLG00000038027, EPlOGLG00000038103, EPlOGLG00000038262, EPlOGLG00000038372, EPlOGLG00000038411, EPlOGLG00000038477, EPlOGLG00000038489, EPlOGLG00000038490, EPlOGLG00000038505, EPlOGLG00000038542, EPlOGLG00000038595, EPlOGLG00000038790, EPlOGLG00000038904, EPlOGLG00000039044, EPlOGLG00000039091, EPlOGLG00000039200, EPlOGLG00000039201,
EPlOGLG00000039322, EPlOGLG00000039366, EPlOGLG00000039505, EPlOGLG00000039590, EPlOGLG00000039597, EPlOGLG00000039606, EPlOGLG00000039670, EPlOGLG00000039695, EPlOGLG00000039717, EPlOGLG00000039776, EPlOGLG00000039833, EPlOGLG00000039969, EPlOGLG00000040024, EPlOGLG00000040062, EPlOGLG00000040086, EPlOGLG00000040088, EPlOGLG00000040161, EPlOGLG00000040198, EPlOGLG00000040344, EPlOGLG00000040345, EPlOGLG00000040378, EPlOGLG00000040418, EPlOGLG00000040419, EPlOGLG00000040468, EPlOGLG00000040532,
EPlOGLG00000040536, EPlOGLG00000040557, EPlOGLG00000040578, EPlOGLG00000040597, EPlOGLG00000040599, EPlOGLG00000040603, EPlOGLG00000040610, EPlOGLG00000040656, EPlOGLG00000040667, EPlOGLG00000040766, EPlOGLG00000040796, EPlOGLG00000040890, EPlOGLG00000040942, EPlOGLG00000040965, EPlOGLG00000040988, EPlOGLG00000041019, EPlOGLG00000041021, EPlOGLG00000041024, EPlOGLG00000041039, EPlOGLG00000041058, EPlOGLG00000041111, EPlOGLG00000041138, EPlOGLG00000041187, ndhC, Ogl11g0039H06_13,
ORGLA01G0002100, ORGLA01G0007600, ORGLA01G0012800, ORGLA01G0016800, ORGLA01G0019600, ORGLA01G0022500, ORGLA01G0024300, ORGLA01G0030100, ORGLA01G0034100, ORGLA01G0034200, ORGLA01G0038800, ORGLA01G0041000, ORGLA01G0041300, ORGLA01G0043900, ORGLA01G0044800, ORGLA01G0049900, ORGLA01G0053500, ORGLA01G0055600, ORGLA01G0056000, ORGLA01G0057300, ORGLA01G0060000, ORGLA01G0060100, ORGLA01G0060300, ORGLA01G0062000, ORGLA01G0065400,
ORGLA01G0067100, ORGLA01G0069700, ORGLA01G0071100, ORGLA01G0071300, ORGLA01G0072300, ORGLA01G0074900, ORGLA01G0077500, ORGLA01G0078300, ORGLA01G0079300, ORGLA01G0080300, ORGLA01G0081500, ORGLA01G0083600, ORGLA01G0083800, ORGLA01G0084500, ORGLA01G0088700, ORGLA01G0089700, ORGLA01G0092700, ORGLA01G0094800, ORGLA01G0098000, ORGLA01G0098300, ORGLA01G0100000, ORGLA01G0100500, ORGLA01G0106600, ORGLA01G0107000, ORGLA01G0107400,
ORGLA01G0109900, ORGLA01G0110100, ORGLA01G0111400, ORGLA01G0112700, ORGLA01G0113700, ORGLA01G0114700, ORGLA01G0116700, ORGLA01G0117300, ORGLA01G0118700, ORGLA01G0123500, ORGLA01G0123700, ORGLA01G0126600, ORGLA01G0137500, ORGLA01G0137900, ORGLA01G0139200, ORGLA01G0140900, ORGLA01G0142500, ORGLA01G0142800, ORGLA01G0144300, ORGLA01G0148500, ORGLA01G0153500, ORGLA01G0156400, ORGLA01G0158500, ORGLA01G0160700, ORGLA01G0162800,
ORGLA01G0163400, ORGLA01G0163800, ORGLA01G0166700, ORGLA01G0166900, ORGLA01G0171100, ORGLA01G0172300, ORGLA01G0174900, ORGLA01G0176400, ORGLA01G0183100, ORGLA01G0184600, ORGLA01G0194900, ORGLA01G0197400, ORGLA01G0197900, ORGLA01G0199300, ORGLA01G0205000, ORGLA01G0207600, ORGLA01G0208600, ORGLA01G0214200, ORGLA01G0216600, ORGLA01G0217100, ORGLA01G0222700, ORGLA01G0228300, ORGLA01G0229500, ORGLA01G0230100, ORGLA01G0232200,
ORGLA01G0243600, ORGLA01G0246000, ORGLA01G0246100, ORGLA01G0246300, ORGLA01G0251200, ORGLA01G0251300, ORGLA01G0262700, ORGLA01G0262800, ORGLA01G0267300, ORGLA01G0269900, ORGLA01G0272500, ORGLA01G0281300, ORGLA01G0282000, ORGLA01G0289400, ORGLA01G0290900, ORGLA01G0293200, ORGLA01G0295900, ORGLA01G0299100, ORGLA01G0299300, ORGLA01G0300400, ORGLA01G0302200, ORGLA01G0302500, ORGLA01G0305700, ORGLA01G0305800, ORGLA01G0306600
